# Vancomycin resistance - Sulfobacillus thermotolerans
KEGG pathway sthr01502
Organism: Sulfobacillus thermotolerans (Prokaryotes > Bacteria > Clostridia > Sulfobacillus)
Derived from the reference map by orthology, which does not show that the pathway is active here.
Class: Human Diseases > Drug resistance: antimicrobial

Genes:
BXT84_00335: hypothetical protein [K01921; EC 6.3.2.4]
BXT84_08495: alanine racemase [K01775; EC 5.1.1.1]
BXT84_10915: hypothetical protein [K01929; EC 6.3.2.10]
BXT84_10920: phospho-N-acetylmuramoyl-pentapeptide-transferase [K01000; EC 2.7.8.13]
BXT84_10930: undecaprenyldiphospho-muramoylpentapeptide beta-N-acetylglucosaminyltransferase [K02563; EC 2.4.1.227]
